Organism: Brassica rapa FPsc
Source: Brapa_FPscCyc table of 20180702 (computationally predicted pathway/genome database)

Reaction steps:
1. stearoyl-CoA + malonyl-CoA + H+ => 3-oxoicosanoyl-CoA + CO2 + coenzyme A (EC 2.3.1.199)
   enzyme: 3-oxo-arachidoyl-CoA synthase, encoded by Brara.I05591, Brara.J00068
2. 3-oxoicosanoyl-CoA + NADPH + H+ => (3R)-3-hydroxy-arachidoyl-CoA + NADP+ (EC 1.1.1.330)
   no enzyme is linked to this step in the database
3. (3R)-3-hydroxy-arachidoyl-CoA => trans-arachido-2-enoyl-CoA + H2O (EC 4.2.1.134)
   enzyme: 3-hydroxy-arachidoyl-CoA dehydratase, encoded by Brara.C00423, Brara.J02305
   enzyme: very-long-chain (3R)-3-hydroxyacyl-CoA dehydratase, encoded by Brara.J01395, Brara.G03411, Brara.C01045
4. trans-arachido-2-enoyl-CoA + NADPH + H+ => arachidoyl-CoA + NADP+ (EC 1.3.1.93)
   enzyme: trans-arachidon-2-enoyl-CoA reductase, encoded by Brara.I03785
   enzyme: very-long-chain enoyl-CoA reductase, encoded by Brara.A02405
5. arachidoyl-CoA + malonyl-CoA + H+ => 3-oxo-behenoyl-CoA + CO2 + coenzyme A (EC 2.3.1.199)
   enzyme: 3-oxo-behenoyl-CoA synthase, encoded by Brara.I05591, Brara.J00068
6. 3-oxo-behenoyl-CoA + NADPH + H+ => (3R)-3-hydroxy-behenoyl-CoA + NADP+ (EC 1.1.1.330)
   enzyme: very-long-chain 3-oxoacyl-CoA reductase, encoded by Brara.K00738, Brara.J02869, Brara.J02772, Brara.J02699, Brara.J00692, Brara.J00068, Brara.I05591, Brara.I03041, Brara.I02332, Brara.I01308, Brara.I01291, Brara.H01144, Brara.H00278, Brara.E00757, Brara.D02282, Brara.C04138, Brara.C00077, Brara.A01410, Brara.A01343
7. (3R)-3-hydroxy-behenoyl-CoA => trans-docos-2-enoyl-CoA + H2O (EC 4.2.1.134)
   enzyme: very-long-chain (3R)-3-hydroxyacyl-CoA dehydratase, encoded by Brara.J02699, Brara.J00068, Brara.I05591, Brara.C04138, Brara.B01072, Brara.J01395, Brara.G03411, Brara.C01045
   enzyme: 3-hydroxy-behenoyl-CoA dehydratase, encoded by Brara.J02305, Brara.C00423
8. trans-docos-2-enoyl-CoA + NADPH + H+ => docosanoyl-CoA + NADP+ (EC 1.3.1.93)
   enzyme: trans-docosan-2-enoyl-CoA reductase, encoded by Brara.I03785
   enzyme: very-long-chain enoyl-CoA reductase, encoded by Brara.A02405
9. docosanoyl-CoA + malonyl-CoA + H+ => 3-oxo-lignoceroyl-CoA + CO2 + coenzyme A (EC 2.3.1.199)
   no enzyme is linked to this step in the database
10. 3-oxo-lignoceroyl-CoA + NADPH + H+ => (3R)-3-hydroxy-lignoceroyl-CoA + NADP+ (EC 1.1.1.330)
   enzyme: very-long-chain 3-oxoacyl-CoA reductase, encoded by Brara.K00738, Brara.J02869, Brara.J02772, Brara.J02699, Brara.J00692, Brara.J00068, Brara.I05591, Brara.I03041, Brara.I02332, Brara.I01308, Brara.I01291, Brara.H01144, Brara.H00278, Brara.E00757, Brara.D02282, Brara.C04138, Brara.C00077, Brara.A01410, Brara.A01343
11. (3R)-3-hydroxy-lignoceroyl-CoA => trans-lignocer-2-enoyl-CoA + H2O (EC 4.2.1.134)
   enzyme: very-long-chain (3R)-3-hydroxyacyl-CoA dehydratase, encoded by Brara.K00991, Brara.J00970, Brara.H01462, Brara.H01176, Brara.E03253, Brara.C03180, Brara.C00905, Brara.B01335, Brara.B00859, Brara.A03635, Brara.A00825, Brara.J02699, Brara.J00068, Brara.I05591, Brara.C04138, Brara.B01072, Brara.J01395, Brara.G03411, Brara.C01045
   enzyme: 3-hydroxy-lignoceroyl-CoA dehydratase, encoded by Brara.J02305, Brara.C00423
12. trans-lignocer-2-enoyl-CoA + NADPH + H+ => lignoceroyl-CoA + NADP+ (EC 1.3.1.93)
   enzyme: very-long-chain enoyl-CoA reductase, encoded by Brara.J02699, Brara.J00068, Brara.I05591, Brara.C04138, Brara.A02405
   enzyme: trans-lignocero-2-enoyl-CoA reductase, encoded by Brara.I03785
13. lignoceroyl-CoA + malonyl-CoA + H+ => 3-oxo-cerotoyl-CoA + CO2 + coenzyme A (EC 2.3.1.199)
   enzyme: 3-oxo-cerotoyl-CoA synthase, encoded by Brara.B01798, Brara.G02519, Brara.I03084
14. 3-oxo-cerotoyl-CoA + NADPH + H+ => (3R)-3-hydroxy-cerotoyl-CoA + NADP+ (EC 1.1.1.330)
   enzyme: very-long-chain 3-oxoacyl-CoA reductase, encoded by Brara.K00738, Brara.J02869, Brara.J02772, Brara.J02699, Brara.J00692, Brara.J00068, Brara.I05591, Brara.I03041, Brara.I02332, Brara.I01308, Brara.I01291, Brara.H01144, Brara.H00278, Brara.E00757, Brara.D02282, Brara.C04138, Brara.C00077, Brara.A01410, Brara.A01343
15. (3R)-3-hydroxy-cerotoyl-CoA => trans-cerot-2-enoyl-CoA + H2O (EC 4.2.1.134)
   enzyme: very-long-chain (3R)-3-hydroxyacyl-CoA dehydratase, encoded by Brara.J02699, Brara.J00068, Brara.I05591, Brara.C04138, Brara.B01072, Brara.J01395, Brara.G03411, Brara.C01045
   enzyme: 3-hydroxy-cerotoyl-CoA dehydratase, encoded by Brara.J02305, Brara.C00423
16. trans-cerot-2-enoyl-CoA + NADPH + H+ => cerotoyl-CoA + NADP+ (EC 1.3.1.93)
   enzyme: very-long-chain enoyl-CoA reductase, encoded by Brara.J02699, Brara.J00068, Brara.I05591, Brara.C04138, Brara.A02405
   enzyme: trans-cerot-2-enoyl-CoA reductase, encoded by Brara.I03785

Genes (41): Brara.I05591, Brara.J00068, Brara.C00423, Brara.J02305, Brara.J01395, Brara.G03411, Brara.C01045, Brara.I03785, Brara.A02405, Brara.K00738, Brara.J02869, Brara.J02772, Brara.J02699, Brara.J00692, Brara.I03041, Brara.I02332, Brara.I01308, Brara.I01291, Brara.H01144, Brara.H00278, Brara.E00757, Brara.D02282, Brara.C04138, Brara.C00077, Brara.A01410, Brara.A01343, Brara.B01072, Brara.K00991, Brara.J00970, Brara.H01462, Brara.H01176, Brara.E03253, Brara.C03180, Brara.C00905, Brara.B01335, Brara.B00859, Brara.A03635, Brara.A00825, Brara.B01798, Brara.G02519, Brara.I03084

Pathway name: very long chain fatty acid biosynthesis II

Identifier: PWY-7036
Synonyms: cerotate biosynthesis; hexacosanoate biosynthesis
Pathway class: Fatty Acid Biosynthesis
Linked pathways: stearoyl-CoA -> stearate biosynthesis; cerotoyl-CoA -> sphingolipid biosynthesis (yeast)
Evidence in the reference record: computational

Summary (from the reference record of this pathway):
General Background Fatty acids are carboxylic acids with a long unbranched aliphatic tail. Even though fatty acids derived from natural fats and oils are usually at least 8 carbon atoms long, carboxylic acids as short as n-butanoate (4 carbon atoms) are considered to be fatty acids. Fatty acids are often classified into four groups by their lengths: Short-chain fatty acids (SCFA) are fatty acids with aliphatic tails of fewer than six carbons. Medium-chain fatty acids (MCFA) are fatty acids with aliphatic tails of 6-12 carbons. Long-chain fatty acids (LCFA) are fatty acids with aliphatic tails of 13-21 carbons. Very-long-chain fatty acids (VLCFA) are fatty acids with aliphatic tails of 22 carbons or longer. Very-long-chain fatty acids are components of eukaryotic cells and are involved in many different physiological functions in different organisms. They are abundant in some tissues, for example as constituents of myelin in the brain or of storage triacylglycerols in plant seeds, and are components of plant cuticular waxes [PMID 14581464] (see cuticular wax biosynthesis), of sphingolipids [PMID 16730802], and of the lipid barrier of the skin. They are also involved in the pathways for protein trafficking and for the synthesis of the glycosylphostphatidylinositol (GPI) lipid anchor [PMID 16980694]. About This Pathway VLCFAs are synthesized in eukaryotes in the endoplasmic reticulum (ER) by a membrane-bound enzyme complex known as the elongase [PMID 10907783]. This complex catalyzes the sequential additions of C2 moieties from malonyl-CoA to preformed C18 acyl groups derived from the de novo fatty acid biosynthesis pathway. Each elongation cycle is composed of 4 reactions: condensation of a long-chain acyl-CoA and malonyl-CoA to form a 3-oxoacyl-CoA, reduction to a 3-hydroxyacyl-CoA, dehydration to a trans-2-enoyl-CoA, and a final reduction to yield a chain-elongated fatty acyl-CoA [PMID 16950653, 16564093]. While the reactions catalyzed by the elongase are similar to those of de novo fatty acid biosynthesis (see palmitate biosynthesis I (animals) and palmitate biosynthesis II (bacteria and plants)), there are several differences between the elongase complex and the fatty acid synthase (FAS) complex. In animals and yeast all of the functions of FAS are present in either one (mammals) or two (yeast) large multidomain subunits (see human fatty acid synthase and yeast fatty acid synthase). The elongase, on the other hand, is composed of four enzymes that catalyze independent reactions, similarly to the bacterial/plants FAS systems. In addition, the elongase always utilizes malonyl-CoA as the C2 donor unit, while FAS uses either malonyl-CoA (in yeast and animals) or amlonyl-[acp] in bacteria and plants. The elongase accepts long-chain fatty acids [usually palmitate(C16) or stearate (C18)] made by the cytosolic fatty acid synthase complex, and produces arachidate (C20), behenate (C22), lignocerate (C24), cerotate (26) or even longer acids. The four enzymes that form the elongase complex are very-long-chain 3-oxoacyl-CoA synthase or condensing enzyme [PMID 11341960], very-long-chain 3-oxoacyl-CoA reductase, very-long-chain 3-hydroxyacyl-CoA dehydratase and very-long-chain enoyl-CoA reductase. While only one enzyme catalyzes each of the last three reactions of the cycle (respectively), the first step (the condensation of the 2 carbons from malonyl-CoA to the nascent acyl-CoA) is catalyzed by several different enzymes, each of which has a different preference for its substrates (for example, in yeast both the ELO2 and ELO3 genes encode condensing enzymes that participate in the elongase complex). These enzymes, which are also the rate-limiting step in the cycle, thus determine the length of the final acyl-CoA produced by the complex they participate in [PMID 11113186].
